L-proline degradation into L-glutamate in Flavobacterium beibuense F44-8

Class: Amino-acid degradation. Proteins placed by automatic annotation (unreviewed entries).

Sub-pathway: L-glutamate from L-proline
Step 2 of 2: L-glutamate gamma-semialdehyde dehydrogenase (EC 1.2.1.88). Genes: Q763_13320 (A0A0A2LTM2)
  L-glutamate 5-semialdehyde + NAD(+) + H2O = L-glutamate + NADH + 2 H(+) [RHEA:30235]
